Ergosterol biosynthesis in Rhodotorula toruloides

Class: Steroid metabolism. Proteins placed by automatic annotation (unreviewed entries).

Other members. Genes: FGENESH: predicted gene_12.39 (BN2166_0058790, A0A0K3CM41)
